# Glyoxylate and dicarboxylate metabolism - Mergibacter septicus
KEGG pathway msep00630
Organism: Mergibacter septicus (Prokaryotes > Bacteria > other Gammaproteobacteria > Mergibacter)
Projected from a reference pathway through KEGG orthologs, so not all of it need apply to this organism.
Class: Metabolism > Carbohydrate metabolism

Glyoxylate cycle (module M00012, partly present)
1. Acetyl-CoA + Oxaloacetate <=> Citrate. Citrate + CoA <=> Acetyl-CoA + H2O + Oxaloacetate (R00351, EC 2.3.3.1). Catalysed by citrate synthase: CEP49_01975.
2. Citrate <=> cis-Aconitate. Citrate <=> cis-Aconitate + H2O (R01325, EC 4.2.1.3). Catalysed by aconitate hydratase 2 / 2-methylisocitrate dehydratase: acnB (CEP49_04480).
3. cis-Aconitate <=> Isocitrate. Isocitrate <=> cis-Aconitate + H2O (R01900, EC 4.2.1.3). Catalysed by aconitate hydratase 2 / 2-methylisocitrate dehydratase: acnB.
4. Isocitrate => Glyoxylate. Reaction R00479. No gene is listed for this step.
5. Acetyl-CoA + Glyoxylate => (S)-Malate. Reaction R00472 or R00473 then R10612. No gene is listed for this step.
6. (S)-Malate <=> Oxaloacetate. (S)-Malate + NAD+ <=> Oxaloacetate + NADH + H+ (R00342, EC 1.1.1.37). Catalysed by malate dehydrogenase: CEP49_01645.

Further reactions
  2-Phosphoglycolate => Glycolate. 2-Phosphoglycolate + H2O <=> Glycolate + Orthophosphate (R01334, EC 3.1.3.18). Catalysed by phosphoglycolate phosphatase: CEP49_05440.
  Hydrogen peroxide => Oxygen. 2 Hydrogen peroxide <=> Oxygen + 2 H2O (R00009, EC 1.11.1.6). Catalysed by catalase: CEP49_02660.
  Glycine => L-Serine. 5,10-Methylenetetrahydrofolate + Glycine + H2O <=> Tetrahydrofolate + L-Serine (R00945, EC 2.1.2.1). Catalysed by glycine hydroxymethyltransferase: glyA (CEP49_02920).
  Hydroxypyruvate => D-Glycerate. D-Glycerate + NAD+ <=> Hydroxypyruvate + NADH + H+ (R01388, EC 1.1.1.29). Catalysed by glycerate dehydrogenase: CEP49_01020.
  Glycine => Ammonia. Glycine + Tetrahydrofolate + NAD+ <=> 5,10-Methylenetetrahydrofolate + Ammonia + CO2 + NADH + H+ (R01221, EC 1.4.1.27). Catalysed by dihydrolipoyl dehydrogenase: lpdA (CEP49_01485).
  Formate <=> CO2. Formate + NAD+ <=> H+ + CO2 + NADH (R00519, EC 1.17.1.9). Catalysed by formate dehydrogenase major subunit: fdnG (CEP49_03190); formate dehydrogenase iron-sulfur subunit: fdxH (CEP49_03195); formate dehydrogenase subunit gamma: CEP49_03200.
  Glycolate <=> Glyoxylate. Glycolate + NAD+ <=> Glyoxylate + NADH + H+ (R00717, EC 1.1.1.29). Catalysed by glycerate dehydrogenase: CEP49_01020.
  L-Glutamate => L-Glutamine. ATP + L-Glutamate + Ammonia <=> ADP + Orthophosphate + L-Glutamine (R00253, EC 6.3.1.2). Catalysed by glutamine synthetase: glnA (CEP49_04250).
  D-Glycerate => 2-Phospho-D-glycerate. D-Glycerate + ATP <=> 2-Phospho-D-glycerate + ADP (R08572, EC 2.7.1.165). Catalysed by glycerate 2-kinase: CEP49_05835.
  Acetate => Acetyl-CoA. ATP + Acetate + CoA <=> AMP + Diphosphate + Acetyl-CoA (R00235, EC 6.2.1.1). Catalysed by acetyl-CoA synthetase: acs (CEP49_01190).

Compounds on the reference map, across all species
Oxygen; CO2; Ammonia; Pyruvate; Acetyl-CoA; L-Glutamate; 2-Oxoglutarate; Hydrogen peroxide; Acetate; Oxaloacetate; Glycine; Succinate; Glyoxylate; Formate; L-Glutamine; L-Serine; Succinyl-CoA; Propanoyl-CoA; Glycerone phosphate; Butanoyl-CoA; (S)-Malate; Citrate; Glycolate; Hydroxypyruvate; 3-Phospho-D-glycerate; Oxalate; D-Glycerate; Glycolaldehyde; Isocitrate; Oxalyl-CoA; Acetoacetyl-CoA; cis-Aconitate; meso-Tartaric acid; 2-Phospho-D-glycerate; (S)-Methylmalonyl-CoA; Formyl-CoA; Crotonoyl-CoA; Pentanoyl-CoA; (R,R)-Tartaric acid; Dihydroxyfumarate; 2-Phosphoglycolate; 4-Hydroxy-2-oxoglutarate; 2-Hydroxy-3-oxopropanoate; D-Ribulose 1,5-bisphosphate; (R)-Methylmalonyl-CoA; Ethylene glycol; Mesaconate; 3-Ethylmalate; 3-Oxalomalate; 3-Propylmalate; Formyl phosphate; 2-Hydroxy-3-oxoadipate; 2-Hydroxy-3-oxosuccinate; trans-2,3-Epoxysuccinate; (R)-3-Hydroxybutanoyl-CoA; L-threo-3-Methylaspartate; L-Malyl-CoA; L-erythro-3-Methylmalyl-CoA; 2-Methylfumaryl-CoA; N-Formylderivatives; (2S)-Ethylmalonyl-CoA; (2S)-Methylsuccinyl-CoA; (2R)-Ethylmalonyl-CoA; D-Ribulose 1-phosphate

Related pathways
  Glycolysis / Gluconeogenesis; Citrate cycle (TCA cycle); Pentose phosphate pathway; Ascorbate and aldarate metabolism; Fatty acid degradation; Purine metabolism; Alanine, aspartate and glutamate metabolism; Glycine, serine and threonine metabolism; Pyruvate metabolism; Carbon fixation by Calvin cycle; Vitamin B6 metabolism; Nitrogen metabolism
